One subsystem of EMBL GEMs Halomonas cupida DSM 4740, a genome-scale metabolic model of Halomonas cupida DSM 4740: 181 reactions and 30 genes (part 2 of 2).
The model file names no subsystems; reactions are grouped by the subsystem or pathway that their identifiers have in BiGG, VMH, KEGG or MetaCyc, so a group may be only a fragment of its pathway.

94. Glycerol-3-phosphate acyltransferase (C16:1), EC 2.3.1.15
   Glycerol 3-phosphate + Cis-hexadec-9-enoyl-[acyl-carrier protein] (n-C16:1) → 1-hexadec-9-enoyl-sn-glycerol 3-phosphate + Acyl carrier protein  (cytosol)
   Genes: WP_073435527.1

95. Glycerol-3-phosphate acyltransferase (C18:0), EC 2.3.1.15
   Glycerol 3-phosphate + Octadecanoyl-ACP (n-C18:0ACP) → 1-octadecanoyl-sn-glycerol 3-phosphate + Acyl carrier protein  (cytosol)
   Genes: WP_073435527.1

96. Glycerol-3-phosphate acyltransferase (C18:1), EC 2.3.1.15
   Glycerol 3-phosphate + Cis-octadec-11-enoyl-[acyl-carrier protein] (n-C18:1) → 1-octadec-11-enoyl-sn-glycerol 3-phosphate + Acyl carrier protein  (cytosol)
   Genes: WP_073435527.1

97. Glycerol-3-phosphate dehydrogenase (NAD), EC 1.1.1.94
   Glycerol 3-phosphate + NAD+ ⇌ Dihydroxyacetone phosphate + H+ + NADH  (cytosol)
   Genes: WP_073435519.1 or WP_084541673.1

98. Glycerophosphodiester phosphodiesterase (Glycerophosphoserine), EC 3.1.4.46
   Glycerophosphoserine + H2O → Glycerol 3-phosphate + H+ + L-Serine  (cytosol)
   Genes: WP_073436821.1 or WP_084541679.1

99. Glycerophosphodiester phosphodiesterase (Glycerophosphoinositol), EC 3.1.4.44
   Sn-Glycero-3-phospho-1-inositol + H2O → Glycerol 3-phosphate + H+ + Myo-Inositol  (periplasm)

100. Lysophospholipase L2 (2-acylglycerophosphoethanolamine, n-C16:0), EC 3.1.1.5
   2-Acyl-sn-glycero-3-phosphoethanolamine (n-C16:0) + H2O → Sn-Glycero-3-phosphoethanolamine + H+ + Hexadecanoate (n-C16:0)  (cytosol)
   Genes: WP_073436689.1

101. Glycerophosphodiester phosphodiesterase (Glycerophosphoethanolamine), EC 3.1.4.46
   Sn-Glycero-3-phosphoethanolamine + H2O → Ethanolamine + Glycerol 3-phosphate + H+  (cytosol)
   Genes: WP_073436821.1 or WP_084541679.1 or WP_084541834.1

102. Lysophospholipase L2 (2-acylglycerophosphoethanolamine, n-C18:0), EC 3.1.1.5
   2-Acyl-sn-glycero-3-phosphoethanolamine (n-C18:0) + H2O → Sn-Glycero-3-phosphoethanolamine + H+ + Octadecanoate (n-C18:0)  (cytosol)
   Genes: WP_073436689.1

103. Lysophospholipase L2 (2-acylglycerophosphoglycerol, n-C18:1)
   2-Acyl-sn-glycero-3-phosphoglycerol (n-C18:1) + H2O → Glycerophosphoglycerol + H+ + Octadecenoate (n-C18:1)  (cytosol)

104. Glycerophosphodiester phosphodiesterase (Glycerophosphoglycerol), EC 3.1.4.46
   Glycerophosphoglycerol + H2O → Glycerol + Glycerol 3-phosphate + H+  (cytosol)
   Genes: WP_073436821.1 or WP_084541679.1

105. Phosphatidylglycerol phosphate phosphatase (periplasm, n-C14:0), EC 3.1.3.27
   H2O + Phosphatidylglycerophosphate (didodecanoyl, n-C12:0) → Phosphatidylglycerol (didodecanoyl, n-C12:0) + Phosphate  (periplasm)
   Genes: WP_073434404.1 or WP_073434901.1

106. Cardiolipin synthase (periplasmic, n-C12:0)
   2 Phosphatidylglycerol (didodecanoyl, n-C12:0) ⇌ Cardiolipin (tetradodecanoyl, n-C12:0) + Glycerol  (periplasm)
   Genes: WP_073433654.1 or WP_073434171.1 or WP_073435667.1

107. Cardiolipin hydrolase (periplasm, n-C12:0)
   Cardiolipin (tetradodecanoyl, n-C12:0) + H2O → H+ + 1,2-didodecanoyl-sn-glycerol 3-phosphate + Phosphatidylglycerol (didodecanoyl, n-C12:0)  (periplasm)

108. Phospholipase A2 (phosphatidate, n-C12:0) (periplasm), EC 3.1.1.4
   H2O + 1,2-didodecanoyl-sn-glycerol 3-phosphate → 1-dodecanoyl-sn-glycerol 3-phosphate + Dodecanoate (n-C12:0) + H+  (periplasm)
   Genes: WP_073433730.1

109. Lysophospholipase L1 (2-acylglycerophosphotidate, n-C12:0) (periplasm), EC 3.1.1.5
   1-dodecanoyl-sn-glycerol 3-phosphate + H2O → Dodecanoate (n-C12:0) + Glycerol 3-phosphate + H+  (periplasm)
   Genes: WP_073434915.1

110. Phospholipase A1 (phosphatidylglycerol, n-C12:0) (periplasm)
   H2O + Phosphatidylglycerol (didodecanoyl, n-C12:0) → 2-Acyl-sn-glycero-3-phosphoglycerol (n-C12:0) + Dodecanoate (n-C12:0) + H+  (periplasm)
   Genes: WP_073433730.1

111. Phospholipase A2 (phosphatidylglycerol, n-C12:0) (periplasm)
   H2O + Phosphatidylglycerol (didodecanoyl, n-C12:0) → 1-Acyl-sn-glycero-3-phosphoglycerol (n-C12:0) + Dodecanoate (n-C12:0) + H+  (periplasm)
   Genes: WP_073433730.1

112. Lysophospholipase L1 (2-acylglycerophosphoglycerol, n-C12:0) (periplasm)
   1-Acyl-sn-glycero-3-phosphoglycerol (n-C12:0) + H2O → Dodecanoate (n-C12:0) + Glycerophosphoglycerol + H+  (periplasm)
   Genes: WP_073434915.1

113. Cardiolipin synthase (periplasmic, n-C14:0)
   2 Phosphatidylglycerol (ditetradecanoyl, n-C14:0) ⇌ Cardiolipin (tetratetradecanoyl, n-C14:0) + Glycerol  (periplasm)
   Genes: WP_073434171.1 or WP_073435667.1

114. Cardiolipin hydrolase (periplasm, n-C14:0)
   Cardiolipin (tetratetradecanoyl, n-C14:0) + H2O → H+ + 1,2-ditetradecanoyl-sn-glycerol 3-phosphate + Phosphatidylglycerol (ditetradecanoyl, n-C14:0)  (periplasm)

115. Phospholipase A2 (phosphatidate, n-C14:0) (periplasm), EC 3.1.1.4
   H2O + 1,2-ditetradecanoyl-sn-glycerol 3-phosphate → 1-tetradecanoyl-sn-glycerol 3-phosphate + H+ + Tetradecanoate (n-C14:0)  (periplasm)
   Genes: WP_073433730.1

116. Lysophospholipase L1 (2-acylglycerophosphotidate, n-C14:0) (periplasm), EC 3.1.1.5
   1-tetradecanoyl-sn-glycerol 3-phosphate + H2O → Glycerol 3-phosphate + H+ + Tetradecanoate (n-C14:0)  (periplasm)
   Genes: WP_073434915.1

117. Phospholipase A1 (phosphatidylglycerol, n-C14:0) (periplasm)
   H2O + Phosphatidylglycerol (ditetradecanoyl, n-C14:0) → 2-Acyl-sn-glycero-3-phosphoglycerol (n-C14:0) + H+ + Tetradecanoate (n-C14:0)  (periplasm)
   Genes: WP_073433730.1

118. Phospholipase A2 (phosphatidylglycerol, n-C14:0) (periplasm)
   H2O + Phosphatidylglycerol (ditetradecanoyl, n-C14:0) → 1-Acyl-sn-glycero-3-phosphoglycerol (n-C14:0) + H+ + Tetradecanoate (n-C14:0)  (periplasm)
   Genes: WP_073433730.1

119. Lysophospholipase L1 (2-acylglycerophosphoglycerol, n-C14:0) (periplasm)
   1-Acyl-sn-glycero-3-phosphoglycerol (n-C14:0) + H2O → Glycerophosphoglycerol + H+ + Tetradecanoate (n-C14:0)  (periplasm)
   Genes: WP_073434915.1

120. Cardiolipin synthase (periplasmic, n-C14:1)
   2 Phosphatidylglycerol (ditetradec-7-enoyl, n-C14:1) ⇌ Cardiolipin (tetratetradec-7-enoyl, n-C14:1) + Glycerol  (periplasm)
   Genes: WP_073434171.1 or WP_073435667.1

121. Cardiolipin hydrolase (periplasm, n-C14:1)
   Cardiolipin (tetratetradec-7-enoyl, n-C14:1) + H2O → H+ + 1,2-ditetradec-7-enoyl-sn-glycerol 3-phosphate + Phosphatidylglycerol (ditetradec-7-enoyl, n-C14:1)  (periplasm)

122. Phospholipase A2 (phosphatidate, n-C14:1) (periplasm), EC 3.1.1.4
   H2O + 1,2-ditetradec-7-enoyl-sn-glycerol 3-phosphate → 1-tetradec-7-enoyl-sn-glycerol 3-phosphate + H+ + Tetradecenoate (n-C14:1)  (periplasm)
   Genes: WP_073433730.1

123. Lysophospholipase L1 (2-acylglycerophosphotidate, n-C14:1) (periplasm), EC 3.1.1.5
   1-tetradec-7-enoyl-sn-glycerol 3-phosphate + H2O → Glycerol 3-phosphate + H+ + Tetradecenoate (n-C14:1)  (periplasm)
   Genes: WP_073434915.1

124. Phospholipase A1 (phosphatidylglycerol, n-C14:1) (periplasm)
   H2O + Phosphatidylglycerol (ditetradec-7-enoyl, n-C14:1) → 2-Acyl-sn-glycero-3-phosphoglycerol (n-C14:1) + H+ + Tetradecenoate (n-C14:1)  (periplasm)
   Genes: WP_073433730.1

125. Phospholipase A2 (phosphatidylglycerol, n-C14:1) (periplasm)
   H2O + Phosphatidylglycerol (ditetradec-7-enoyl, n-C14:1) → 1-Acyl-sn-glycero-3-phosphoglycerol (n-C14:1) + H+ + Tetradecenoate (n-C14:1)  (periplasm)
   Genes: WP_073433730.1

126. Lysophospholipase L1 (2-acylglycerophosphoglycerol, n-C14:1) (periplasm)
   1-Acyl-sn-glycero-3-phosphoglycerol (n-C14:1) + H2O → Glycerophosphoglycerol + H+ + Tetradecenoate (n-C14:1)  (periplasm)
   Genes: WP_073434915.1

127. Cardiolipin synthase (periplasmic, n-C16:0)
   2 Phosphatidylglycerol (dihexadecanoyl, n-C16:0) ⇌ Cardiolipin (tetrahexadecanoyl, n-C16:0) + Glycerol  (periplasm)
   Genes: WP_073433654.1 or WP_073434171.1 or WP_073435667.1

128. Cardiolipin hydrolase (periplasm, n-C16:0)
   Cardiolipin (tetrahexadecanoyl, n-C16:0) + H2O → H+ + 1,2-dihexadecanoyl-sn-glycerol 3-phosphate + Phosphatidylglycerol (dihexadecanoyl, n-C16:0)  (periplasm)

129. Phospholipase A2 (phosphatidate, n-C16:0) (periplasm), EC 3.1.1.4
   H2O + 1,2-dihexadecanoyl-sn-glycerol 3-phosphate → 1-hexadecanoyl-sn-glycerol 3-phosphate + H+ + Hexadecanoate (n-C16:0)  (periplasm)
   Genes: WP_073433730.1

130. Lysophospholipase L1 (2-acylglycerophosphotidate, n-C16:0) (periplasm), EC 3.1.1.5
   1-hexadecanoyl-sn-glycerol 3-phosphate + H2O → Glycerol 3-phosphate + H+ + Hexadecanoate (n-C16:0)  (periplasm)
   Genes: WP_073434915.1

131. Phospholipase A1 (phosphatidylglycerol, n-C16:0) (periplasm)
   H2O + Phosphatidylglycerol (dihexadecanoyl, n-C16:0) → 2-Acyl-sn-glycero-3-phosphoglycerol (n-C16:0) + H+ + Hexadecanoate (n-C16:0)  (periplasm)
   Genes: WP_073433730.1

132. Phospholipase A2 (phosphatidylglycerol, n-C16:0) (periplasm)
   H2O + Phosphatidylglycerol (dihexadecanoyl, n-C16:0) → 1-Acyl-sn-glycero-3-phosphoglycerol (n-C16:0) + H+ + Hexadecanoate (n-C16:0)  (periplasm)
   Genes: WP_073433730.1

133. Lysophospholipase L1 (2-acylglycerophosphoglycerol, n-C16:0) (periplasm)
   1-Acyl-sn-glycero-3-phosphoglycerol (n-C16:0) + H2O → Glycerophosphoglycerol + H+ + Hexadecanoate (n-C16:0)  (periplasm)
   Genes: WP_073434915.1

134. Cardiolipin synthase (periplasmic, n-C16:1)
   2 Phosphatidylglycerol (dihexadec-9-enoyl, n-C16:1) ⇌ Cardiolipin (tetrahexadec-9-enoyl, n-C16:1) + Glycerol  (periplasm)
   Genes: WP_073433654.1 or WP_073434171.1 or WP_073435667.1

135. Cardiolipin hydrolase (periplasm, n-C16:1)
   Cardiolipin (tetrahexadec-9-enoyl, n-C16:1) + H2O → H+ + 1,2-dihexadec-9-enoyl-sn-glycerol 3-phosphate + Phosphatidylglycerol (dihexadec-9-enoyl, n-C16:1)  (periplasm)

136. Phospholipase A2 (phosphatidate, n-C16:1) (periplasm)
   H2O + 1,2-dihexadec-9-enoyl-sn-glycerol 3-phosphate → 1-hexadec-9-enoyl-sn-glycerol 3-phosphate + H+ + Hexadecenoate (n-C16:1)  (periplasm)
   Genes: WP_073433730.1

137. Lysophospholipase L1 (2-acylglycerophosphotidate, n-C16:1) (periplasm)
   1-hexadec-9-enoyl-sn-glycerol 3-phosphate + H2O → Glycerol 3-phosphate + H+ + Hexadecenoate (n-C16:1)  (periplasm)
   Genes: WP_073434915.1

138. Phospholipase A1 (phosphatidylglycerol, n-C16:1) (periplasm)
   H2O + Phosphatidylglycerol (dihexadec-9-enoyl, n-C16:1) → 2-Acyl-sn-glycero-3-phosphoglycerol (n-C16:1) + H+ + Hexadecenoate (n-C16:1)  (periplasm)
   Genes: WP_073433730.1

139. Phospholipase A2 (phosphatidylglycerol, n-C16:1) (periplasm)
   H2O + Phosphatidylglycerol (dihexadec-9-enoyl, n-C16:1) → 1-Acyl-sn-glycero-3-phosphoglycerol (n-C16:1) + H+ + Hexadecenoate (n-C16:1)  (periplasm)
   Genes: WP_073433730.1

140. Lysophospholipase L1 (2-acylglycerophosphoglycerol, n-C16:1) (periplasm)
   1-Acyl-sn-glycero-3-phosphoglycerol (n-C16:1) + H2O → Glycerophosphoglycerol + H+ + Hexadecenoate (n-C16:1)  (periplasm)
   Genes: WP_073434915.1

141. Cardiolipin synthase (periplasmic, n-C18:0)
   2 Phosphatidylglycerol (dioctadecanoyl, n-C18:0) ⇌ Cardiolipin (tetraoctadecanoyl, n-C18:0) + Glycerol  (periplasm)
   Genes: WP_073433654.1 or WP_073434171.1 or WP_073435667.1

142. Cardiolipin hydrolase (periplasm, n-C18:0)
   Cardiolipin (tetraoctadecanoyl, n-C18:0) + H2O → H+ + 1,2-dioctadecanoyl-sn-glycerol 3-phosphate + Phosphatidylglycerol (dioctadecanoyl, n-C18:0)  (periplasm)

143. Phospholipase A2 (phosphatidate, n-C18:0) (periplasm), EC 3.1.1.4
   H2O + 1,2-dioctadecanoyl-sn-glycerol 3-phosphate → 1-octadecanoyl-sn-glycerol 3-phosphate + H+ + Octadecanoate (n-C18:0)  (periplasm)
   Genes: WP_073433730.1

144. Lysophospholipase L1 (2-acylglycerophosphotidate, n-C18:0) (periplasm), EC 3.1.1.5
   1-octadecanoyl-sn-glycerol 3-phosphate + H2O → Glycerol 3-phosphate + H+ + Octadecanoate (n-C18:0)  (periplasm)
   Genes: WP_073434915.1

145. Phospholipase A1 (phosphatidylglycerol, n-C18:0) (periplasm)
   H2O + Phosphatidylglycerol (dioctadecanoyl, n-C18:0) → 2-Acyl-sn-glycero-3-phosphoglycerol (n-C18:0) + H+ + Octadecanoate (n-C18:0)  (periplasm)
   Genes: WP_073433730.1

146. Phospholipase A2 (phosphatidylglycerol, n-C18:0) (periplasm)
   H2O + Phosphatidylglycerol (dioctadecanoyl, n-C18:0) → 1-Acyl-sn-glycero-3-phosphoglycerol (n-C18:0) + H+ + Octadecanoate (n-C18:0)  (periplasm)
   Genes: WP_073433730.1

147. Lysophospholipase L1 (2-acylglycerophosphoglycerol, n-C18:0) (periplasm)
   1-Acyl-sn-glycero-3-phosphoglycerol (n-C18:0) + H2O → Glycerophosphoglycerol + H+ + Octadecanoate (n-C18:0)  (periplasm)
   Genes: WP_073434915.1

148. Cardiolipin synthase (periplasmic, n-C18:1)
   2 Phosphatidylglycerol (dioctadec-11-enoyl, n-C18:1) ⇌ Cardiolipin (tetraoctadec-11-enoyl, n-C18:1) + Glycerol  (periplasm)
   Genes: WP_073433654.1 or WP_073434171.1 or WP_073435667.1

149. Cardiolipin hydrolase (periplasm, n-C18:1)
   Cardiolipin (tetraoctadec-11-enoyl, n-C18:1) + H2O → H+ + 1,2-dioctadec-11-enoyl-sn-glycerol 3-phosphate + Phosphatidylglycerol (dioctadec-11-enoyl, n-C18:1)  (periplasm)

150. Phospholipase A2 (phosphatidate, n-C18:1) (periplasm)
   H2O + 1,2-dioctadec-11-enoyl-sn-glycerol 3-phosphate → 1-octadec-11-enoyl-sn-glycerol 3-phosphate + H+ + Octadecenoate (n-C18:1)  (periplasm)
   Genes: WP_073433730.1

151. Lysophospholipase L1 (2-acylglycerophosphotidate, n-C18:1) (periplasm)
   1-octadec-11-enoyl-sn-glycerol 3-phosphate + H2O → Glycerol 3-phosphate + H+ + Octadecenoate (n-C18:1)  (periplasm)
   Genes: WP_073434915.1

152. Phospholipase A1 (phosphatidylglycerol, n-C18:1) (periplasm)
   H2O + Phosphatidylglycerol (dioctadec-11-enoyl, n-C18:1) → 2-Acyl-sn-glycero-3-phosphoglycerol (n-C18:1) + H+ + Octadecenoate (n-C18:1)  (periplasm)
   Genes: WP_073433730.1

153. Phospholipase A2 (phosphatidylglycerol, n-C18:1) (periplasm)
   H2O + Phosphatidylglycerol (dioctadec-11-enoyl, n-C18:1) → 1-Acyl-sn-glycero-3-phosphoglycerol (n-C18:1) + H+ + Octadecenoate (n-C18:1)  (periplasm)
   Genes: WP_073433730.1

154. Lysophospholipase L1 (2-acylglycerophosphoglycerol, n-C18:1) (periplasm)
   1-Acyl-sn-glycero-3-phosphoglycerol (n-C18:1) + H2O → Glycerophosphoglycerol + H+ + Octadecenoate (n-C18:1)  (periplasm)
   Genes: WP_073434915.1

155. Phosphatidylglycerol phosphate phosphatase (periplasm, n-C14:0)
   H2O + Phosphatidylglycerophosphate (ditetradecanoyl, n-C14:0) → Phosphatidylglycerol (ditetradecanoyl, n-C14:0) + Phosphate  (periplasm)
   Genes: WP_073434404.1

156. Phosphatidylglycerol phosphate phosphatase (periplasm, n-C14:1)
   H2O + Phosphatidylglycerophosphate (ditetradec-7-enoyl, n-C14:1) → Phosphatidylglycerol (ditetradec-7-enoyl, n-C14:1) + Phosphate  (periplasm)
   Genes: WP_073434404.1

157. Phosphatidylglycerol phosphate phosphatase (periplasm, n-C16:0), EC 3.1.3.27
   H2O + Phosphatidylglycerophosphate (dihexadecanoyl, n-C16:0) → Phosphatidylglycerol (dihexadecanoyl, n-C16:0) + Phosphate  (periplasm)
   Genes: WP_073434404.1 or WP_073434901.1

158. Phosphatidylglycerol phosphate phosphatase (periplasm, n-C16:1), EC 3.1.3.27
   H2O + Phosphatidylglycerophosphate (dihexadec-9-enoyl, n-C16:1) → Phosphatidylglycerol (dihexadec-9-enoyl, n-C16:1) + Phosphate  (periplasm)
   Genes: WP_073434404.1 or WP_073434901.1

159. Phosphatidylglycerol phosphate phosphatase (periplasm, n-C18:0), EC 3.1.3.27
   H2O + Phosphatidylglycerophosphate (dioctadecanoyl, n-C18:0) → Phosphatidylglycerol (dioctadecanoyl, n-C18:0) + Phosphate  (periplasm)
   Genes: WP_073434404.1 or WP_073434901.1

160. Phosphatidylglycerol phosphate phosphatase (periplasm, n-C18:1), EC 3.1.3.27
   H2O + Phosphatidylglycerophosphate (dioctadec-11-enoyl, n-C18:1) → Phosphatidylglycerol (dioctadec-11-enoyl, n-C18:1) + Phosphate  (periplasm)
   Genes: WP_073434404.1 or WP_073434901.1

161. Phospholipase A1 (phosphatidylethanolamine, n-C12:0) (periplasm)
   H2O + Phosphatidylethanolamine (didodecanoyl, n-C12:0) → 2-Acyl-sn-glycero-3-phosphoethanolamine (n-C12:0) + Dodecanoate (n-C12:0) + H+  (periplasm)
   Genes: WP_073433730.1

162. Phospholipase A1 (phosphatidylethanolamine, n-C14:0) (periplasm)
   H2O + Phosphatidylethanolamine (ditetradecanoyl, n-C14:0) → 2-Acyl-sn-glycero-3-phosphoethanolamine (n-C14:0) + H+ + Tetradecanoate (n-C14:0)  (periplasm)
   Genes: WP_073433730.1

163. Phospholipase A1 (phosphatidylethanolamine, n-C14:1) (periplasm)
   H2O + Phosphatidylethanolamine (ditetradec-7-enoyl, n-C14:1) → 2-Acyl-sn-glycero-3-phosphoethanolamine (n-C14:1) + H+ + Tetradecenoate (n-C14:1)  (periplasm)
   Genes: WP_073433730.1

164. Phospholipase A1 (phosphatidylethanolamine, n-C16:0) (periplasm), EC 3.1.1.32
   H2O + Phosphatidylethanolamine (dihexadecanoyl, n-C16:0) → 2-Acyl-sn-glycero-3-phosphoethanolamine (n-C16:0) + H+ + Hexadecanoate (n-C16:0)  (periplasm)
   Genes: WP_073433730.1

165. Phospholipase A1 (phosphatidylethanolamine, n-C16:1) (periplasm)
   H2O + Phosphatidylethanolamine (dihexadec-9enoyl, n-C16:1) → 2-Acyl-sn-glycero-3-phosphoethanolamine (n-C16:1) + H+ + Hexadecenoate (n-C16:1)  (periplasm)
   Genes: WP_073433730.1

166. Phospholipase A1 (phosphatidylethanolamine, n-C18:0) (periplasm), EC 3.1.1.32
   H2O + Phosphatidylethanolamine (dioctadecanoyl, n-C18:0) → 2-Acyl-sn-glycero-3-phosphoethanolamine (n-C18:0) + H+ + Octadecanoate (n-C18:0)  (periplasm)
   Genes: WP_073433730.1

167. Phospholipase A1 (phosphatidylethanolamine, n-C18:1) (periplasm)
   H2O + Phosphatidylethanolamine (dioctadec-11-enoyl, n-C18:1) → 2-Acyl-sn-glycero-3-phosphoethanolamine (n-C18:1) + H+ + Octadecenoate (n-C18:1)  (periplasm)
   Genes: WP_073433730.1

168. Phospholipase A2 (phosphatidylethanolamine, n-C12:0) (periplasm)
   H2O + Phosphatidylethanolamine (didodecanoyl, n-C12:0) → 1-Acyl-sn-glycero-3-phosphoethanolamine (n-C12:0) + Dodecanoate (n-C12:0) + H+  (periplasm)
   Genes: WP_073433730.1

169. Lysophospholipase L1 (2-acylglycerophosphoethanolamine, n-C12:0) (periplasm)
   1-Acyl-sn-glycero-3-phosphoethanolamine (n-C12:0) + H2O → Dodecanoate (n-C12:0) + Sn-Glycero-3-phosphoethanolamine + H+  (periplasm)
   Genes: WP_073434915.1

170. Phospholipase A2 (phosphatidylethanolamine, n-C14:0) (periplasm)
   H2O + Phosphatidylethanolamine (ditetradecanoyl, n-C14:0) → 1-Acyl-sn-glycero-3-phosphoethanolamine (n-C14:0) + H+ + Tetradecanoate (n-C14:0)  (periplasm)
   Genes: WP_073433730.1

171. Lysophospholipase L1 (2-acylglycerophosphoethanolamine, n-C14:0) (periplasm)
   1-Acyl-sn-glycero-3-phosphoethanolamine (n-C14:0) + H2O → Sn-Glycero-3-phosphoethanolamine + H+ + Tetradecanoate (n-C14:0)  (periplasm)
   Genes: WP_073434915.1

172. Phospholipase A2 (phosphatidylethanolamine, n-C14:1) (periplasm)
   H2O + Phosphatidylethanolamine (ditetradec-7-enoyl, n-C14:1) → 1-Acyl-sn-glycero-3-phosphoethanolamine (n-C14:1) + H+ + Tetradecenoate (n-C14:1)  (periplasm)
   Genes: WP_073433730.1

173. Lysophospholipase L1 (2-acylglycerophosphoethanolamine, n-C14:1) (periplasm)
   1-Acyl-sn-glycero-3-phosphoethanolamine (n-C14:1) + H2O → Sn-Glycero-3-phosphoethanolamine + H+ + Tetradecenoate (n-C14:1)  (periplasm)
   Genes: WP_073434915.1

174. Phospholipase A2 (phosphatidylethanolamine, n-C16:0) (periplasm)
   H2O + Phosphatidylethanolamine (dihexadecanoyl, n-C16:0) → 1-Acyl-sn-glycero-3-phosphoethanolamine (n-C16:0) + H+ + Hexadecanoate (n-C16:0)  (periplasm)
   Genes: WP_073433730.1

175. Lysophospholipase L1 (2-acylglycerophosphoethanolamine, n-C16:0) (periplasm)
   1-Acyl-sn-glycero-3-phosphoethanolamine (n-C16:0) + H2O → Sn-Glycero-3-phosphoethanolamine + H+ + Hexadecanoate (n-C16:0)  (periplasm)
   Genes: WP_073434915.1

176. Phospholipase A2 (phosphatidylethanolamine, n-C16:1) (periplasm)
   H2O + Phosphatidylethanolamine (dihexadec-9enoyl, n-C16:1) → 1-Acyl-sn-glycero-3-phosphoethanolamine (n-C16:1) + H+ + Hexadecenoate (n-C16:1)  (periplasm)
   Genes: WP_073433730.1

177. Lysophospholipase L1 (2-acylglycerophosphoethanolamine, n-C16:1) (periplasm)
   1-Acyl-sn-glycero-3-phosphoethanolamine (n-C16:1) + H2O → Sn-Glycero-3-phosphoethanolamine + H+ + Hexadecenoate (n-C16:1)  (periplasm)
   Genes: WP_073434915.1

178. Phospholipase A2 (phosphatidylethanolamine, n-C18:0) (periplasm)
   H2O + Phosphatidylethanolamine (dioctadecanoyl, n-C18:0) → 1-Acyl-sn-glycero-3-phosphoethanolamine (n-C18:0) + H+ + Octadecanoate (n-C18:0)  (periplasm)
   Genes: WP_073433730.1

179. Lysophospholipase L1 (2-acylglycerophosphoethanolamine, n-C18:0) (periplasm)
   1-Acyl-sn-glycero-3-phosphoethanolamine (n-C18:0) + H2O → Sn-Glycero-3-phosphoethanolamine + H+ + Octadecanoate (n-C18:0)  (periplasm)
   Genes: WP_073434915.1

180. Phospholipase A2 (phosphatidylethanolamine, n-C18:1) (periplasm)
   H2O + Phosphatidylethanolamine (dioctadec-11-enoyl, n-C18:1) → 1-Acyl-sn-glycero-3-phosphoethanolamine (n-C18:1) + H+ + Octadecenoate (n-C18:1)  (periplasm)
   Genes: WP_073433730.1

181. Lysophospholipase L1 (2-acylglycerophosphoethanolamine, n-C18:1) (periplasm)
   1-Acyl-sn-glycero-3-phosphoethanolamine (n-C18:1) + H2O → Sn-Glycero-3-phosphoethanolamine + H+ + Octadecenoate (n-C18:1)  (periplasm)
   Genes: WP_073434915.1

Subsystem: Glycerophospholipid metabolism